A KEGG organism pathway
Organism: Caldicellulosiruptor naganoensis (Prokaryotes > Bacteria > other Bacillota > Caldicellulosiruptor)
Genes are placed on KEGG's reference pathway by orthology. The organism may not use every step.
Only part of this genome's gene assignments is listed here.

## Reaction sequence 1
Step 1: Carbamoyl phosphate + L-Ornithine => L-Citrulline. Carbamoyl phosphate + L-Ornithine <=> Orthophosphate + L-Citrulline (R01398, EC 2.1.3.3). Catalysed by ornithine carbamoyltransferase: argF (OTJ99_001039).
Step 2: L-Citrulline + L-Aspartate => N-(L-Arginino)succinate. ATP + L-Citrulline + L-Aspartate <=> AMP + Diphosphate + N-(L-Arginino)succinate (R01954, EC 6.3.4.5). Catalysed by argininosuccinate synthase: OTJ99_001485.
Step 3: N-(L-Arginino)succinate => L-Arginine + Fumarate. N-(L-Arginino)succinate <=> Fumarate + L-Arginine (R01086, EC 4.3.2.1). Catalysed by argininosuccinate lyase: argH (OTJ99_001486).

## Reaction sequence 2 (genes listed for only part of it)
Step 1: L-Glutamate => N-Acetyl-L-glutamate. Reaction R00259.
Step 2: N-Acetyl-L-glutamate => N-Acetyl-L-glutamate 5-phosphate. ATP + N-Acetyl-L-glutamate <=> ADP + N-Acetyl-L-glutamate 5-phosphate (R02649, EC 2.7.2.8). Catalysed by acetylglutamate kinase: argB (OTJ99_001753).
Step 3: N-Acetyl-L-glutamate 5-phosphate => N-Acetyl-L-glutamate 5-semialdehyde. N-Acetyl-L-glutamate 5-semialdehyde + Orthophosphate + NADP+ <=> N-Acetyl-L-glutamate 5-phosphate + NADPH + H+ (R03443, EC 1.2.1.38). Catalysed by N-acetyl-gamma-glutamyl-phosphate reductase: argC (OTJ99_001752).
Step 4: N-Acetyl-L-glutamate 5-semialdehyde => N-Acetylornithine. N-Acetylornithine + 2-Oxoglutarate <=> N-Acetyl-L-glutamate 5-semialdehyde + L-Glutamate (R02283, EC 2.6.1.11). Catalysed by acetylornithine/N-succinyldiaminopimelate aminotransferase: OTJ99_000874.
Step 5: N-Acetylornithine + Carbamoyl phosphate => N-Acetyl-L-citrulline. Reaction R07245.
Step 6: N-Acetyl-L-citrulline => L-Citrulline. Reaction R09107.
Step 7: L-Citrulline + L-Aspartate => N-(L-Arginino)succinate. Reaction R01954 (OTJ99_001485), as in step 2 of reaction sequence 1.
Step 8: N-(L-Arginino)succinate => L-Arginine + Fumarate. Reaction R01086 (argH), as in step 3 of reaction sequence 1.

## Reaction sequence 3 (genes listed for only part of it)
Step 1: Ammonia => L-Glutamine. ATP + L-Glutamate + Ammonia <=> ADP + Orthophosphate + L-Glutamine (R00253, EC 6.3.1.2). Catalysed by glutamine synthetase: glnA (OTJ99_000551).
Step 2: L-Glutamine => Carbamoyl phosphate. 2 ATP + L-Glutamine + HCO3- + H2O <=> 2 ADP + Orthophosphate + L-Glutamate + Carbamoyl phosphate (R00575, EC 6.3.5.5). Catalysed by carbamoyl-phosphate synthase large subunit: carB (OTJ99_001040), carB (OTJ99_001364); carbamoyl-phosphate synthase small subunit: carA (OTJ99_001041).
Step 3: Carbamoyl phosphate => L-Citrulline. Reaction R01398 (argF), as in step 1 of reaction sequence 1.
Step 4: L-Citrulline => N-(L-Arginino)succinate. Reaction R01954 (OTJ99_001485), as in step 2 of reaction sequence 1.
Step 5: N-(L-Arginino)succinate => L-Arginine. Reaction R01086 (argH), as in step 3 of reaction sequence 1.
Step 6: L-Arginine => CO2 + Ammonia. Reaction R13308.

## Further reactions
* L-Glutamine => Ammonia. L-Glutamine + H2O <=> L-Glutamate + Ammonia (R00256, EC 3.5.1.2, 6.3.5.5). Catalysed by carbamoyl-phosphate synthase large subunit: carB; carbamoyl-phosphate synthase small subunit: carA; phosphoribosylformylglycinamidine synthase subunit PurQ / glutaminase: purQ (OTJ99_001272).
* Urea => Ammonia + HCO3-. Urea + 2 H2O <=> HCO3- + 2 Ammonia (R13420, EC 3.5.1.5). Catalysed by urease subunit alpha: ureC (OTJ99_002315); urease subunit beta: ureB (OTJ99_002316); urease subunit gamma: ureA (OTJ99_002317).
* 2-Oxoglutarate => L-Glutamate. L-Aspartate + 2-Oxoglutarate <=> Oxaloacetate + L-Glutamate (R00355, EC 2.6.1.1). Catalysed by aspartate aminotransferase: OTJ99_001708.

The pathway described above: Arginine biosynthesis - Caldicellulosiruptor naganoensis
KEGG pathway cnag00220
Class: Metabolism > Amino acid metabolism

## Modules complete in this genome
* Arginine biosynthesis, ornithine => arginine (M00844)
